A KEGG organism pathway
Organism: Curtobacterium aetherium (Prokaryotes > Bacteria > Actinomycetota > Curtobacterium)
Derived from the reference map by orthology, which does not show that the pathway is active here.
Only part of this genome's gene assignments is listed here.

Genes
* KM842_02780: exodeoxyribonuclease III [K01142; EC 3.1.11.2]
* ligA (KM842_08665): DNA ligase (NAD+) [K01972; EC 6.5.1.2]
* polA (KM842_04725): DNA polymerase I [K02335; EC 2.7.7.7]
* KM842_04450: A/G-specific adenine glycosylase [K03575; EC 3.2.2.31]
* KM842_04060: uracil-DNA glycosylase [K03648; EC 3.2.2.27]
* mutM (KM842_03610): formamidopyrimidine-DNA glycosylase [K10563; EC 3.2.2.23, 4.2.99.18]

Name of this pathway: Base excision repair - Curtobacterium aetherium
KEGG pathway cuf03410
Class: Genetic Information Processing > Replication and repair
